Cobalamin transport and metabolism - Trinickia caryophylli
KEGG pathway tcar04980
Organism: Trinickia caryophylli (Prokaryotes > Bacteria > Betaproteobacteria > Trinickia)
Projected from a reference pathway through KEGG orthologs, so not all of it need apply to this organism.
Class: Organismal Systems > Digestive system

Interactions and regulation (reference wiring, genes placed by orthology):
  Key: -> activation, -| inhibition, => induced expression, =| repressed expression, --- binding, -+- dissociation, ..> indirect effect, -/- lost interaction, ... state change.
  U0034_06070 [MMAB] -> Cob(II)alamin (binding/association)

Genes:
  U0034_06070: cob(I)yrinic acid a,c-diamide adenosyltransferase [K00798; EC 2.5.1.17]
  metH (U0034_11625): methionine synthase [K00548; EC 2.1.1.13]
  U0034_11630: homocysteine S-methyltransferase family protein [K00548; EC 2.1.1.13]
